# Glycosphingolipid biosynthesis - lacto and neolacto series - Drosophila mojavensis
KEGG pathway dmo00601
Organism: Drosophila mojavensis (Eukaryotes > Animals > Insects > Diptera)
Genes are placed on KEGG's reference pathway by orthology. The organism may not use every step.
Class: Metabolism > Glycan biosynthesis and metabolism

Reactions
  Paragloboside => IV4Gala-nLc4-Cer. UDP-D-galactose + Paragloboside <=> UDP + IV4Gala-nLc4-Cer (R11375, EC 2.4.1.228). Catalysed by lactosylceramide 4-alpha-galactosyltransferase: Dmoj_GI17430, Dmoj_GI21097, Dmoj_GI21107, Dmoj_GI21149.

Other genes on the map
  Dmoj_GI17680: uncharacterized protein, isoform
